Regulon: ORGLA02G0159100 targets (part 10 of 14)
Species: Oryza glaberrima
Database: PlantRegMap

Genes with the motif in their promoter, continued:
ORGLA05G0238800, ORGLA05G0238900, ORGLA05G0239000, ORGLA05G0239100, ORGLA05G0239300, ORGLA05G0239400, ORGLA05G0239500, ORGLA05G0239700, ORGLA05G0240000, ORGLA05G0240300, ORGLA05G0240700, ORGLA05G0240800, ORGLA05G0241000, ORGLA05G0241200, ORGLA05G0241300, ORGLA05G0241900, ORGLA05G0242500, ORGLA05G0242900, ORGLA05G0243000, ORGLA05G0243200, ORGLA05G0243300, ORGLA05G0243500, ORGLA05G0243600, ORGLA05G0243900, ORGLA05G0244200,
ORGLA05G0244300, ORGLA05G0244700, ORGLA05G0244800, ORGLA05G0245000, ORGLA05G0245100, ORGLA05G0245400, ORGLA05G0245600, ORGLA05G0245700, ORGLA05G0245800, ORGLA05G0246000, ORGLA05G0246800, ORGLA05G0247400, ORGLA05G0247700, ORGLA05G0247800, ORGLA05G0248000, ORGLA05G0248100, ORGLA05G0248400, ORGLA05G0248500, ORGLA06G0000100, ORGLA06G0000200, ORGLA06G0000300, ORGLA06G0000500, ORGLA06G0000700, ORGLA06G0001100, ORGLA06G0001300,
ORGLA06G0001500, ORGLA06G0001700, ORGLA06G0001800, ORGLA06G0002100, ORGLA06G0002400, ORGLA06G0002800, ORGLA06G0003100, ORGLA06G0003200, ORGLA06G0003300, ORGLA06G0003500, ORGLA06G0003800, ORGLA06G0003900, ORGLA06G0004300, ORGLA06G0004800, ORGLA06G0004900, ORGLA06G0005000, ORGLA06G0005200, ORGLA06G0005300, ORGLA06G0005400, ORGLA06G0005500, ORGLA06G0005700, ORGLA06G0006000, ORGLA06G0006300, ORGLA06G0006400, ORGLA06G0006500,
ORGLA06G0006800, ORGLA06G0007000, ORGLA06G0007100, ORGLA06G0007300, ORGLA06G0007400, ORGLA06G0007500, ORGLA06G0007600, ORGLA06G0007900, ORGLA06G0008000, ORGLA06G0008100, ORGLA06G0008200, ORGLA06G0008500, ORGLA06G0008600, ORGLA06G0009000, ORGLA06G0009100, ORGLA06G0009200, ORGLA06G0009400, ORGLA06G0009500, ORGLA06G0009700, ORGLA06G0010200, ORGLA06G0010400, ORGLA06G0010500, ORGLA06G0010600, ORGLA06G0010700, ORGLA06G0010900,
ORGLA06G0011000, ORGLA06G0011100, ORGLA06G0011400, ORGLA06G0011700, ORGLA06G0011900, ORGLA06G0012000, ORGLA06G0012100, ORGLA06G0012200, ORGLA06G0012800, ORGLA06G0012900, ORGLA06G0013100, ORGLA06G0013400, ORGLA06G0013600, ORGLA06G0013700, ORGLA06G0014000, ORGLA06G0014800, ORGLA06G0015000, ORGLA06G0015100, ORGLA06G0015500, ORGLA06G0015800, ORGLA06G0015900, ORGLA06G0016000, ORGLA06G0016200, ORGLA06G0016300, ORGLA06G0016400,
ORGLA06G0016700, ORGLA06G0016900, ORGLA06G0017000, ORGLA06G0017100, ORGLA06G0017300, ORGLA06G0017400, ORGLA06G0017500, ORGLA06G0017600, ORGLA06G0017900, ORGLA06G0018000, ORGLA06G0018200, ORGLA06G0018300, ORGLA06G0018400, ORGLA06G0018600, ORGLA06G0018700, ORGLA06G0018800, ORGLA06G0018900, ORGLA06G0019000, ORGLA06G0019200, ORGLA06G0019400, ORGLA06G0019600, ORGLA06G0020000, ORGLA06G0020100, ORGLA06G0020200, ORGLA06G0020400,
ORGLA06G0020600, ORGLA06G0020700, ORGLA06G0021000, ORGLA06G0021100, ORGLA06G0021200, ORGLA06G0021300, ORGLA06G0021400, ORGLA06G0021800, ORGLA06G0022100, ORGLA06G0022400, ORGLA06G0022500, ORGLA06G0022700, ORGLA06G0022800, ORGLA06G0022900, ORGLA06G0023000, ORGLA06G0023100, ORGLA06G0023200, ORGLA06G0023400, ORGLA06G0023500, ORGLA06G0023600, ORGLA06G0023700, ORGLA06G0023800, ORGLA06G0023900, ORGLA06G0024000, ORGLA06G0024100,
ORGLA06G0024200, ORGLA06G0024300, ORGLA06G0024400, ORGLA06G0024500, ORGLA06G0024600, ORGLA06G0024700, ORGLA06G0024900, ORGLA06G0025100, ORGLA06G0025200, ORGLA06G0025400, ORGLA06G0025500, ORGLA06G0025800, ORGLA06G0026000, ORGLA06G0026100, ORGLA06G0026300, ORGLA06G0026600, ORGLA06G0027400, ORGLA06G0027500, ORGLA06G0027600, ORGLA06G0027700, ORGLA06G0027800, ORGLA06G0028100, ORGLA06G0028400, ORGLA06G0028800, ORGLA06G0028900,
ORGLA06G0029400, ORGLA06G0029600, ORGLA06G0029700, ORGLA06G0029900, ORGLA06G0030300, ORGLA06G0030500, ORGLA06G0031300, ORGLA06G0031400, ORGLA06G0031500, ORGLA06G0031600, ORGLA06G0032100, ORGLA06G0032400, ORGLA06G0032500, ORGLA06G0032700, ORGLA06G0032800, ORGLA06G0033100, ORGLA06G0033200, ORGLA06G0033300, ORGLA06G0033400, ORGLA06G0033500, ORGLA06G0033800, ORGLA06G0033900, ORGLA06G0034100, ORGLA06G0034200, ORGLA06G0034400,
ORGLA06G0034500, ORGLA06G0034600, ORGLA06G0034700, ORGLA06G0035000, ORGLA06G0035100, ORGLA06G0035200, ORGLA06G0035300, ORGLA06G0035500, ORGLA06G0035600, ORGLA06G0035700, ORGLA06G0035900, ORGLA06G0036300, ORGLA06G0036400, ORGLA06G0036500, ORGLA06G0036700, ORGLA06G0036800, ORGLA06G0036900, ORGLA06G0037000, ORGLA06G0037100, ORGLA06G0037200, ORGLA06G0037300, ORGLA06G0037500, ORGLA06G0037600, ORGLA06G0037700, ORGLA06G0038000,
ORGLA06G0038200, ORGLA06G0038300, ORGLA06G0038400, ORGLA06G0038700, ORGLA06G0038800, ORGLA06G0038900, ORGLA06G0039000, ORGLA06G0039100, ORGLA06G0039600, ORGLA06G0039700, ORGLA06G0040000, ORGLA06G0040600, ORGLA06G0040700, ORGLA06G0040900, ORGLA06G0041000, ORGLA06G0041100, ORGLA06G0041200, ORGLA06G0041300, ORGLA06G0041400, ORGLA06G0041500, ORGLA06G0041600, ORGLA06G0041700, ORGLA06G0041800, ORGLA06G0042000, ORGLA06G0042100,
ORGLA06G0042200, ORGLA06G0042400, ORGLA06G0042800, ORGLA06G0043100, ORGLA06G0043300, ORGLA06G0043500, ORGLA06G0043600, ORGLA06G0043700, ORGLA06G0043800, ORGLA06G0044000, ORGLA06G0044100, ORGLA06G0044200, ORGLA06G0044300, ORGLA06G0044700, ORGLA06G0044800, ORGLA06G0045100, ORGLA06G0045200, ORGLA06G0045300, ORGLA06G0045600, ORGLA06G0045700, ORGLA06G0045800, ORGLA06G0045900, ORGLA06G0046000, ORGLA06G0046100, ORGLA06G0046300,
ORGLA06G0046700, ORGLA06G0047000, ORGLA06G0047300, ORGLA06G0047500, ORGLA06G0047600, ORGLA06G0047700, ORGLA06G0048100, ORGLA06G0048200, ORGLA06G0048400, ORGLA06G0048500, ORGLA06G0048600, ORGLA06G0049000, ORGLA06G0049200, ORGLA06G0049400, ORGLA06G0049600, ORGLA06G0049700, ORGLA06G0049800, ORGLA06G0049900, ORGLA06G0050200, ORGLA06G0050300, ORGLA06G0050600, ORGLA06G0050700, ORGLA06G0051000, ORGLA06G0051100, ORGLA06G0051600,
ORGLA06G0051700, ORGLA06G0051800, ORGLA06G0051900, ORGLA06G0052000, ORGLA06G0052100, ORGLA06G0052200, ORGLA06G0052300, ORGLA06G0052400, ORGLA06G0052500, ORGLA06G0052600, ORGLA06G0053400, ORGLA06G0053700, ORGLA06G0053900, ORGLA06G0054100, ORGLA06G0054200, ORGLA06G0054300, ORGLA06G0054600, ORGLA06G0055000, ORGLA06G0055100, ORGLA06G0055300, ORGLA06G0055400, ORGLA06G0055500, ORGLA06G0055600, ORGLA06G0056100, ORGLA06G0056200,
ORGLA06G0056300, ORGLA06G0056500, ORGLA06G0056600, ORGLA06G0056700, ORGLA06G0056800, ORGLA06G0056900, ORGLA06G0057500, ORGLA06G0057600, ORGLA06G0057700, ORGLA06G0057800, ORGLA06G0058000, ORGLA06G0058400, ORGLA06G0058700, ORGLA06G0058800, ORGLA06G0059100, ORGLA06G0059200, ORGLA06G0059700, ORGLA06G0059800, ORGLA06G0059900, ORGLA06G0060000, ORGLA06G0060200, ORGLA06G0060300, ORGLA06G0060400, ORGLA06G0060500, ORGLA06G0060700,
ORGLA06G0061200, ORGLA06G0061300, ORGLA06G0061600, ORGLA06G0062000, ORGLA06G0062100, ORGLA06G0062200, ORGLA06G0062300, ORGLA06G0062400, ORGLA06G0062500, ORGLA06G0062700, ORGLA06G0063000, ORGLA06G0063100, ORGLA06G0063200, ORGLA06G0063600, ORGLA06G0064100, ORGLA06G0064400, ORGLA06G0064500, ORGLA06G0064600, ORGLA06G0064700, ORGLA06G0064800, ORGLA06G0064900, ORGLA06G0065000, ORGLA06G0065200, ORGLA06G0065300, ORGLA06G0065400,
ORGLA06G0065600, ORGLA06G0065800, ORGLA06G0066100, ORGLA06G0066300, ORGLA06G0066400, ORGLA06G0066600, ORGLA06G0066800, ORGLA06G0067000, ORGLA06G0067100, ORGLA06G0067300, ORGLA06G0067500, ORGLA06G0067600, ORGLA06G0067700, ORGLA06G0067800, ORGLA06G0067900, ORGLA06G0068100, ORGLA06G0068200, ORGLA06G0068500, ORGLA06G0068600, ORGLA06G0068700, ORGLA06G0068800, ORGLA06G0068900, ORGLA06G0069100, ORGLA06G0069200, ORGLA06G0069500,
ORGLA06G0069600, ORGLA06G0069700, ORGLA06G0069800, ORGLA06G0069900, ORGLA06G0070100, ORGLA06G0070200, ORGLA06G0070300, ORGLA06G0070500, ORGLA06G0070600, ORGLA06G0070900, ORGLA06G0071000, ORGLA06G0071200, ORGLA06G0071400, ORGLA06G0071500, ORGLA06G0071800, ORGLA06G0072100, ORGLA06G0072400, ORGLA06G0072500, ORGLA06G0072600, ORGLA06G0072700, ORGLA06G0072800, ORGLA06G0073100, ORGLA06G0073200, ORGLA06G0073300, ORGLA06G0073400,
ORGLA06G0073500, ORGLA06G0073700, ORGLA06G0073900, ORGLA06G0074000, ORGLA06G0074300, ORGLA06G0074400, ORGLA06G0074500, ORGLA06G0074600, ORGLA06G0074800, ORGLA06G0074900, ORGLA06G0075000, ORGLA06G0075100, ORGLA06G0075200, ORGLA06G0075400, ORGLA06G0075500, ORGLA06G0075600, ORGLA06G0075700, ORGLA06G0075800, ORGLA06G0075900, ORGLA06G0076000, ORGLA06G0076300, ORGLA06G0076400, ORGLA06G0076500, ORGLA06G0076700, ORGLA06G0076800,
ORGLA06G0077000, ORGLA06G0077100, ORGLA06G0077200, ORGLA06G0077400, ORGLA06G0077500, ORGLA06G0077700, ORGLA06G0077800, ORGLA06G0078000, ORGLA06G0078500, ORGLA06G0078600, ORGLA06G0078800, ORGLA06G0079000, ORGLA06G0079100, ORGLA06G0079400, ORGLA06G0079600, ORGLA06G0079700, ORGLA06G0079900, ORGLA06G0080300, ORGLA06G0080500, ORGLA06G0080600, ORGLA06G0081100, ORGLA06G0081300, ORGLA06G0081700, ORGLA06G0081800, ORGLA06G0082000,
ORGLA06G0082100, ORGLA06G0082500, ORGLA06G0082600, ORGLA06G0082700, ORGLA06G0082900, ORGLA06G0083100, ORGLA06G0083200, ORGLA06G0083300, ORGLA06G0083400, ORGLA06G0083500, ORGLA06G0083600, ORGLA06G0083700, ORGLA06G0083800, ORGLA06G0083900, ORGLA06G0084000, ORGLA06G0084100, ORGLA06G0084200, ORGLA06G0084600, ORGLA06G0084700, ORGLA06G0084900, ORGLA06G0085000, ORGLA06G0085100, ORGLA06G0085300, ORGLA06G0085400, ORGLA06G0085500,
ORGLA06G0085700, ORGLA06G0086100, ORGLA06G0086200, ORGLA06G0086800, ORGLA06G0086900, ORGLA06G0087100, ORGLA06G0087300, ORGLA06G0087400, ORGLA06G0087500, ORGLA06G0087600, ORGLA06G0087700, ORGLA06G0087800, ORGLA06G0087900, ORGLA06G0088000, ORGLA06G0088100, ORGLA06G0088200, ORGLA06G0088300, ORGLA06G0088400, ORGLA06G0088500, ORGLA06G0088800, ORGLA06G0088900, ORGLA06G0089000, ORGLA06G0089100, ORGLA06G0089200, ORGLA06G0089300,
ORGLA06G0089600, ORGLA06G0089700, ORGLA06G0089800, ORGLA06G0089900, ORGLA06G0090000, ORGLA06G0090200, ORGLA06G0090300, ORGLA06G0090400, ORGLA06G0090500, ORGLA06G0090600, ORGLA06G0090800, ORGLA06G0090900, ORGLA06G0091000, ORGLA06G0091400, ORGLA06G0091500, ORGLA06G0091600, ORGLA06G0091900, ORGLA06G0092200, ORGLA06G0092400, ORGLA06G0092600, ORGLA06G0092700, ORGLA06G0092800, ORGLA06G0093000, ORGLA06G0093100, ORGLA06G0093300,
ORGLA06G0093500, ORGLA06G0093600, ORGLA06G0093700, ORGLA06G0093800, ORGLA06G0093900, ORGLA06G0094000, ORGLA06G0094300, ORGLA06G0094800, ORGLA06G0094900, ORGLA06G0095000, ORGLA06G0095200, ORGLA06G0095300, ORGLA06G0095600, ORGLA06G0095900, ORGLA06G0096100, ORGLA06G0096200, ORGLA06G0096400, ORGLA06G0096800, ORGLA06G0097300, ORGLA06G0097400, ORGLA06G0097800, ORGLA06G0097900, ORGLA06G0098100, ORGLA06G0098300, ORGLA06G0098800,
ORGLA06G0099000, ORGLA06G0099400, ORGLA06G0099700, ORGLA06G0099800, ORGLA06G0100600, ORGLA06G0100800, ORGLA06G0101200, ORGLA06G0101500, ORGLA06G0101600, ORGLA06G0101700, ORGLA06G0102100, ORGLA06G0102200, ORGLA06G0102400, ORGLA06G0102500, ORGLA06G0102600, ORGLA06G0102800, ORGLA06G0102900, ORGLA06G0103100, ORGLA06G0103200, ORGLA06G0103300, ORGLA06G0103500, ORGLA06G0103600, ORGLA06G0103700, ORGLA06G0103800, ORGLA06G0103900,
ORGLA06G0104000, ORGLA06G0104300, ORGLA06G0104400, ORGLA06G0104700, ORGLA06G0104800, ORGLA06G0105100, ORGLA06G0105500, ORGLA06G0105600, ORGLA06G0106000, ORGLA06G0106500, ORGLA06G0107100, ORGLA06G0107200, ORGLA06G0107800, ORGLA06G0107900, ORGLA06G0108000, ORGLA06G0108100, ORGLA06G0108200, ORGLA06G0108400, ORGLA06G0108600, ORGLA06G0108800, ORGLA06G0108900, ORGLA06G0109100, ORGLA06G0109300, ORGLA06G0109500, ORGLA06G0109700,
ORGLA06G0109800, ORGLA06G0109900, ORGLA06G0110100, ORGLA06G0110400, ORGLA06G0110500, ORGLA06G0110800, ORGLA06G0110900, ORGLA06G0111200, ORGLA06G0111300, ORGLA06G0111600, ORGLA06G0111700, ORGLA06G0111900, ORGLA06G0112000, ORGLA06G0112300, ORGLA06G0112500, ORGLA06G0112700, ORGLA06G0112900, ORGLA06G0114200, ORGLA06G0115200, ORGLA06G0115400, ORGLA06G0116200, ORGLA06G0116800, ORGLA06G0117000, ORGLA06G0117100, ORGLA06G0117200,
ORGLA06G0117500, ORGLA06G0117600, ORGLA06G0117800, ORGLA06G0117900, ORGLA06G0118000, ORGLA06G0118100, ORGLA06G0118200, ORGLA06G0118300, ORGLA06G0118400, ORGLA06G0118500, ORGLA06G0118800, ORGLA06G0118900, ORGLA06G0119300, ORGLA06G0120100, ORGLA06G0120200, ORGLA06G0120400, ORGLA06G0120500, ORGLA06G0120800, ORGLA06G0121200, ORGLA06G0121500, ORGLA06G0121600, ORGLA06G0121800, ORGLA06G0122000, ORGLA06G0122100, ORGLA06G0122200,
ORGLA06G0122400, ORGLA06G0122700, ORGLA06G0123100, ORGLA06G0123600, ORGLA06G0123700, ORGLA06G0123900, ORGLA06G0124200, ORGLA06G0124400, ORGLA06G0124600, ORGLA06G0124800, ORGLA06G0124900, ORGLA06G0125000, ORGLA06G0125400, ORGLA06G0126100, ORGLA06G0126600, ORGLA06G0127000, ORGLA06G0127200, ORGLA06G0127400, ORGLA06G0127600, ORGLA06G0127700, ORGLA06G0127900, ORGLA06G0128000, ORGLA06G0128300, ORGLA06G0128400, ORGLA06G0128800,
ORGLA06G0129100, ORGLA06G0129700, ORGLA06G0130000, ORGLA06G0130500, ORGLA06G0130600, ORGLA06G0131000, ORGLA06G0131100, ORGLA06G0131300, ORGLA06G0131400, ORGLA06G0131600, ORGLA06G0131700, ORGLA06G0131900, ORGLA06G0132400, ORGLA06G0132500, ORGLA06G0132700, ORGLA06G0132800, ORGLA06G0132900, ORGLA06G0133000, ORGLA06G0133200, ORGLA06G0133400, ORGLA06G0134000, ORGLA06G0134200, ORGLA06G0134400, ORGLA06G0134500, ORGLA06G0134600,
ORGLA06G0134700, ORGLA06G0134800, ORGLA06G0134900, ORGLA06G0135200, ORGLA06G0135300, ORGLA06G0135400, ORGLA06G0135500, ORGLA06G0135800, ORGLA06G0135900, ORGLA06G0136100, ORGLA06G0136700, ORGLA06G0136800, ORGLA06G0137100, ORGLA06G0137400, ORGLA06G0138500, ORGLA06G0138700, ORGLA06G0138900, ORGLA06G0139200, ORGLA06G0139400, ORGLA06G0139500, ORGLA06G0139600, ORGLA06G0139700, ORGLA06G0139900, ORGLA06G0140000, ORGLA06G0140200,
ORGLA06G0140300, ORGLA06G0140700, ORGLA06G0140800, ORGLA06G0140900, ORGLA06G0141900, ORGLA06G0142200, ORGLA06G0142600, ORGLA06G0142900, ORGLA06G0143000, ORGLA06G0143100, ORGLA06G0143400, ORGLA06G0143800, ORGLA06G0144200, ORGLA06G0144300, ORGLA06G0144400, ORGLA06G0144500, ORGLA06G0144600, ORGLA06G0144800, ORGLA06G0145000, ORGLA06G0145100, ORGLA06G0145200, ORGLA06G0145300, ORGLA06G0145400, ORGLA06G0145700, ORGLA06G0145800,
ORGLA06G0145900, ORGLA06G0146000, ORGLA06G0146300, ORGLA06G0146600, ORGLA06G0146700, ORGLA06G0146900, ORGLA06G0147000, ORGLA06G0147100, ORGLA06G0147400, ORGLA06G0147500, ORGLA06G0148200, ORGLA06G0148700, ORGLA06G0148800, ORGLA06G0149000, ORGLA06G0149100, ORGLA06G0149400, ORGLA06G0149600, ORGLA06G0150200, ORGLA06G0150400, ORGLA06G0150600, ORGLA06G0150700, ORGLA06G0150900, ORGLA06G0151200, ORGLA06G0151300, ORGLA06G0151600,
ORGLA06G0151700, ORGLA06G0151800, ORGLA06G0152100, ORGLA06G0152200, ORGLA06G0152300, ORGLA06G0152400, ORGLA06G0152500, ORGLA06G0152600, ORGLA06G0152700, ORGLA06G0152800, ORGLA06G0152900, ORGLA06G0153000, ORGLA06G0153300, ORGLA06G0153500, ORGLA06G0153600, ORGLA06G0154000, ORGLA06G0154300, ORGLA06G0154400, ORGLA06G0154600, ORGLA06G0154700, ORGLA06G0154800, ORGLA06G0155300, ORGLA06G0155500, ORGLA06G0155600, ORGLA06G0155700,
ORGLA06G0155800, ORGLA06G0156200, ORGLA06G0156300, ORGLA06G0156400, ORGLA06G0156600, ORGLA06G0156700, ORGLA06G0156800, ORGLA06G0156900, ORGLA06G0157100, ORGLA06G0157200, ORGLA06G0157300, ORGLA06G0157400, ORGLA06G0157500, ORGLA06G0157900, ORGLA06G0158000, ORGLA06G0158500, ORGLA06G0158600, ORGLA06G0158800, ORGLA06G0159000, ORGLA06G0159100, ORGLA06G0159500, ORGLA06G0160200, ORGLA06G0160300, ORGLA06G0160700, ORGLA06G0161400,
ORGLA06G0161500, ORGLA06G0161600, ORGLA06G0161700, ORGLA06G0161800, ORGLA06G0162000, ORGLA06G0162400, ORGLA06G0163500, ORGLA06G0163600, ORGLA06G0163700, ORGLA06G0164000, ORGLA06G0164100, ORGLA06G0164300, ORGLA06G0164800, ORGLA06G0165000, ORGLA06G0165300, ORGLA06G0165500, ORGLA06G0165600, ORGLA06G0165800, ORGLA06G0165900, ORGLA06G0166000, ORGLA06G0166100, ORGLA06G0166200, ORGLA06G0166300, ORGLA06G0166400, ORGLA06G0166500,
ORGLA06G0166600, ORGLA06G0166700, ORGLA06G0166800, ORGLA06G0166900, ORGLA06G0167000, ORGLA06G0167200, ORGLA06G0167400, ORGLA06G0167600, ORGLA06G0167700, ORGLA06G0168300, ORGLA06G0168400, ORGLA06G0168500, ORGLA06G0168600, ORGLA06G0168700, ORGLA06G0169100, ORGLA06G0169200, ORGLA06G0169300, ORGLA06G0169500, ORGLA06G0169600, ORGLA06G0169700, ORGLA06G0169800, ORGLA06G0170000, ORGLA06G0170100, ORGLA06G0170200, ORGLA06G0170400,
ORGLA06G0170500, ORGLA06G0170600, ORGLA06G0170700, ORGLA06G0171600, ORGLA06G0171700, ORGLA06G0171800, ORGLA06G0171900, ORGLA06G0172000, ORGLA06G0172500, ORGLA06G0172700, ORGLA06G0172800, ORGLA06G0173400, ORGLA06G0174100, ORGLA06G0174200, ORGLA06G0174300, ORGLA06G0174400, ORGLA06G0174500, ORGLA06G0174600, ORGLA06G0174800, ORGLA06G0175100, ORGLA06G0175400, ORGLA06G0175600, ORGLA06G0175700, ORGLA06G0175800, ORGLA06G0175900,
ORGLA06G0176000, ORGLA06G0176100, ORGLA06G0176300, ORGLA06G0176400, ORGLA06G0176700, ORGLA06G0176900, ORGLA06G0177100, ORGLA06G0177200, ORGLA06G0177300, ORGLA06G0177400, ORGLA06G0177500, ORGLA06G0177700, ORGLA06G0177800, ORGLA06G0177900, ORGLA06G0178000, ORGLA06G0178100, ORGLA06G0178200, ORGLA06G0178500, ORGLA06G0178600, ORGLA06G0179000, ORGLA06G0179100, ORGLA06G0179400, ORGLA06G0179500, ORGLA06G0179700, ORGLA06G0179800,
ORGLA06G0179900, ORGLA06G0180000, ORGLA06G0180100, ORGLA06G0180200, ORGLA06G0180300, ORGLA06G0180600, ORGLA06G0180700, ORGLA06G0180900, ORGLA06G0181200, ORGLA06G0181400, ORGLA06G0181700, ORGLA06G0181800, ORGLA06G0181900, ORGLA06G0182000, ORGLA06G0182300, ORGLA06G0182400, ORGLA06G0182600, ORGLA06G0182800, ORGLA06G0182900, ORGLA06G0183200, ORGLA06G0183300, ORGLA06G0183400, ORGLA06G0183600, ORGLA06G0183700, ORGLA06G0183800,
ORGLA06G0183900, ORGLA06G0184000, ORGLA06G0184100, ORGLA06G0184300, ORGLA06G0184500, ORGLA06G0184600, ORGLA06G0184700, ORGLA06G0184800, ORGLA06G0184900, ORGLA06G0185100, ORGLA06G0185200, ORGLA06G0185700, ORGLA06G0185800, ORGLA06G0185900, ORGLA06G0186100, ORGLA06G0186200, ORGLA06G0186500, ORGLA06G0186600, ORGLA06G0186800, ORGLA06G0187000, ORGLA06G0187100, ORGLA06G0187200, ORGLA06G0187400, ORGLA06G0187700, ORGLA06G0187800,
ORGLA06G0188000, ORGLA06G0188100, ORGLA06G0188300, ORGLA06G0188400, ORGLA06G0188600, ORGLA06G0188700, ORGLA06G0188900, ORGLA06G0189000, ORGLA06G0189500, ORGLA06G0189600, ORGLA06G0189700, ORGLA06G0189800, ORGLA06G0189900, ORGLA06G0190000, ORGLA06G0190100, ORGLA06G0190300, ORGLA06G0190600, ORGLA06G0190700, ORGLA06G0190800, ORGLA06G0191000, ORGLA06G0191400, ORGLA06G0191500, ORGLA06G0191600, ORGLA06G0191700, ORGLA06G0191900,
ORGLA06G0192000, ORGLA06G0192200, ORGLA06G0192300, ORGLA06G0192400, ORGLA06G0192500, ORGLA06G0192600, ORGLA06G0192700, ORGLA06G0192900, ORGLA06G0193000, ORGLA06G0193100, ORGLA06G0193200, ORGLA06G0193300, ORGLA06G0193500, ORGLA06G0194300, ORGLA06G0194700, ORGLA06G0194800, ORGLA06G0195100, ORGLA06G0195200, ORGLA06G0195300, ORGLA06G0195400, ORGLA06G0195500, ORGLA06G0195600, ORGLA06G0195700, ORGLA06G0195900, ORGLA06G0196100,
ORGLA06G0196200, ORGLA06G0196400, ORGLA06G0196500, ORGLA06G0196600, ORGLA06G0196800, ORGLA06G0196900, ORGLA06G0197000, ORGLA06G0197100, ORGLA06G0197300, ORGLA06G0197400, ORGLA06G0197500, ORGLA06G0197600, ORGLA06G0197800, ORGLA06G0198000, ORGLA06G0198100, ORGLA06G0198200, ORGLA06G0198700, ORGLA06G0198800, ORGLA06G0199400, ORGLA06G0199500, ORGLA06G0199600, ORGLA06G0199900, ORGLA06G0200100, ORGLA06G0200200, ORGLA06G0200300,
ORGLA06G0200400, ORGLA06G0200500, ORGLA06G0200600, ORGLA06G0200700, ORGLA06G0200900, ORGLA06G0201000, ORGLA06G0201200, ORGLA06G0201500, ORGLA06G0201600, ORGLA06G0201800, ORGLA06G0201900, ORGLA06G0202000, ORGLA06G0202100, ORGLA06G0202200, ORGLA06G0202400, ORGLA06G0202600, ORGLA06G0202700, ORGLA06G0203500, ORGLA06G0203700, ORGLA06G0203900, ORGLA06G0204000, ORGLA06G0204600, ORGLA06G0204800, ORGLA06G0204900, ORGLA06G0205100,
ORGLA06G0205200, ORGLA06G0205300, ORGLA06G0205400, ORGLA06G0205500, ORGLA06G0205700, ORGLA06G0206300, ORGLA06G0207500, ORGLA06G0207600, ORGLA06G0207700, ORGLA06G0207900, ORGLA06G0208000, ORGLA06G0208300, ORGLA06G0208600, ORGLA06G0208700, ORGLA06G0208900, ORGLA06G0209000, ORGLA06G0209100, ORGLA06G0209300, ORGLA06G0209400, ORGLA06G0209600, ORGLA06G0209700, ORGLA06G0209800, ORGLA06G0210000, ORGLA06G0210300, ORGLA06G0210500,
ORGLA06G0210600, ORGLA06G0210700, ORGLA06G0210800, ORGLA06G0211000, ORGLA06G0211200, ORGLA06G0211300, ORGLA06G0211400, ORGLA06G0211700, ORGLA06G0212000, ORGLA06G0212100, ORGLA06G0212200, ORGLA06G0212300, ORGLA06G0212400, ORGLA06G0212500, ORGLA06G0213100, ORGLA06G0213900, ORGLA06G0214200, ORGLA06G0214300, ORGLA06G0214500, ORGLA06G0214800, ORGLA06G0214900, ORGLA06G0215000, ORGLA06G0215100, ORGLA06G0215300, ORGLA06G0215500,
ORGLA06G0215600, ORGLA06G0216500, ORGLA06G0216700, ORGLA06G0216800, ORGLA06G0216900, ORGLA06G0217100, ORGLA06G0217200, ORGLA06G0217300, ORGLA06G0217400, ORGLA06G0217800, ORGLA06G0218000, ORGLA06G0218200, ORGLA06G0218300, ORGLA06G0218600, ORGLA06G0218700, ORGLA06G0219000, ORGLA06G0219100, ORGLA06G0219400, ORGLA06G0219500, ORGLA06G0219700, ORGLA06G0219800, ORGLA06G0220000, ORGLA06G0220200, ORGLA06G0220500, ORGLA06G0220700,
ORGLA06G0220800, ORGLA06G0221200, ORGLA06G0221300, ORGLA06G0221500, ORGLA06G0221700, ORGLA06G0221800, ORGLA06G0221900, ORGLA06G0222000, ORGLA06G0222400, ORGLA06G0222500, ORGLA06G0222800, ORGLA06G0222900, ORGLA06G0223000, ORGLA06G0223400, ORGLA06G0223600, ORGLA06G0223700, ORGLA06G0223800, ORGLA06G0223900, ORGLA06G0224000, ORGLA06G0224200, ORGLA06G0224400, ORGLA06G0225000, ORGLA06G0225200, ORGLA06G0225600, ORGLA06G0225700,
ORGLA06G0225900, ORGLA06G0226000, ORGLA06G0226500, ORGLA06G0226600, ORGLA06G0226700, ORGLA06G0226900, ORGLA06G0227000, ORGLA06G0227100, ORGLA06G0227300, ORGLA06G0227400, ORGLA06G0227500, ORGLA06G0227600, ORGLA06G0228000, ORGLA06G0228100, ORGLA06G0228300, ORGLA06G0228400, ORGLA06G0228500, ORGLA06G0228600, ORGLA06G0228700, ORGLA06G0228800, ORGLA06G0228900, ORGLA06G0229000, ORGLA06G0229100, ORGLA06G0229200, ORGLA06G0229400,
ORGLA06G0229500, ORGLA06G0229600, ORGLA06G0229700, ORGLA06G0229800, ORGLA06G0230100, ORGLA06G0230200, ORGLA06G0230300, ORGLA06G0230400, ORGLA06G0230600, ORGLA06G0230800, ORGLA06G0231000, ORGLA06G0231100, ORGLA06G0231200, ORGLA06G0231400, ORGLA06G0231500, ORGLA06G0231700, ORGLA06G0231800, ORGLA06G0232000, ORGLA06G0232100, ORGLA06G0232400, ORGLA06G0232500, ORGLA06G0232900, ORGLA06G0233000, ORGLA06G0233200, ORGLA06G0233500,
ORGLA06G0233600, ORGLA06G0233700, ORGLA06G0233900, ORGLA06G0234000, ORGLA06G0234200, ORGLA06G0234400, ORGLA06G0234500, ORGLA06G0234600, ORGLA06G0235000, ORGLA06G0235100, ORGLA06G0235200, ORGLA06G0235400, ORGLA06G0235500, ORGLA06G0235600, ORGLA06G0235800, ORGLA06G0236000, ORGLA06G0236100, ORGLA06G0236200, ORGLA06G0236400, ORGLA06G0236900, ORGLA06G0237400, ORGLA06G0237500, ORGLA06G0237700, ORGLA06G0238200, ORGLA06G0238500,
ORGLA06G0238600, ORGLA06G0238700, ORGLA06G0239100, ORGLA06G0239400, ORGLA06G0239500, ORGLA06G0239600, ORGLA06G0240700, ORGLA06G0240900, ORGLA06G0241100, ORGLA06G0241500, ORGLA06G0242200, ORGLA06G0242800, ORGLA06G0243000, ORGLA06G0243700, ORGLA06G0243800, ORGLA06G0244800, ORGLA06G0245500, ORGLA06G0245700, ORGLA06G0245900, ORGLA06G0246300, ORGLA06G0247800, ORGLA06G0248000, ORGLA06G0248600, ORGLA06G0248700, ORGLA06G0249600,
ORGLA06G0249700, ORGLA06G0250200, ORGLA06G0250300, ORGLA06G0250500, ORGLA06G0251100, ORGLA06G0251600, ORGLA06G0251700, ORGLA06G0251800, ORGLA06G0252400, ORGLA06G0252700, ORGLA06G0252900, ORGLA06G0253000, ORGLA06G0253400, ORGLA06G0253700, ORGLA06G0254000, ORGLA06G0254800, ORGLA06G0254900, ORGLA06G0255200, ORGLA06G0255600, ORGLA06G0255900, ORGLA06G0256200, ORGLA06G0256500, ORGLA06G0257000, ORGLA06G0257200, ORGLA06G0257400,
ORGLA06G0257500, ORGLA06G0257600, ORGLA06G0258000, ORGLA06G0258100, ORGLA06G0264100, ORGLA06G0264300, ORGLA06G0264700, ORGLA06G0264800, ORGLA06G0265200, ORGLA06G0265300, ORGLA06G0265400, ORGLA06G0265500, ORGLA06G0265600, ORGLA06G0265700, ORGLA06G0265800, ORGLA06G0272200, ORGLA06G0272500, ORGLA06G0272700, ORGLA06G0272800, ORGLA06G0272900, ORGLA06G0273100, ORGLA06G0273500, ORGLA06G0273600, ORGLA06G0274500, ORGLA06G0274700,
ORGLA06G0274800, ORGLA06G0274900, ORGLA06G0275900, ORGLA06G0276200, ORGLA06G0276500, ORGLA06G0276800, ORGLA06G0276900, ORGLA06G0277200, ORGLA06G0277300, ORGLA06G0277400, ORGLA06G0277800, ORGLA06G0278000, ORGLA06G0278800, ORGLA06G0279000, ORGLA06G0279200, ORGLA06G0280000, ORGLA06G0280100, ORGLA06G0280200, ORGLA06G0280500, ORGLA06G0280600, ORGLA06G0280800, ORGLA06G0281400, ORGLA06G0281600, ORGLA06G0281800, ORGLA06G0281900,
ORGLA06G0282100, ORGLA06G0282200, ORGLA06G0282300, ORGLA06G0282400, ORGLA06G0283100, ORGLA06G0283200, ORGLA06G0283400, ORGLA06G0284500, ORGLA06G0284800, ORGLA06G0284900, ORGLA06G0285800, ORGLA06G0285900, ORGLA06G0286100, ORGLA06G0286200, ORGLA06G0286300, ORGLA06G0286400, ORGLA06G0286500, ORGLA06G0286600, ORGLA06G0286700, ORGLA06G0286800, ORGLA06G0286900, ORGLA06G0287000, ORGLA06G0287200, ORGLA06G0287300, ORGLA06G0287400,
ORGLA06G0288000, ORGLA06G0288100, ORGLA06G0288200, ORGLA06G0288400, ORGLA06G0288500, ORGLA06G0288800, ORGLA06G0288900, ORGLA06G0289000, ORGLA06G0289100, ORGLA06G0289200, ORGLA06G0289300, ORGLA06G0289800, ORGLA06G0289900, ORGLA06G0290000, ORGLA06G0290100, ORGLA06G0290300, ORGLA06G0290400, ORGLA06G0291000, ORGLA06G0291300, ORGLA06G0291500, ORGLA06G0291900, ORGLA06G0292100, ORGLA06G0292200, ORGLA06G0292400, ORGLA06G0292900,
ORGLA06G0293000, ORGLA06G0293700, ORGLA06G0293800, ORGLA06G0293900, ORGLA06G0294000, ORGLA06G0294300, ORGLA06G0294600, ORGLA06G0294700, ORGLA06G0294800, ORGLA06G0294900, ORGLA06G0295100, ORGLA06G0295600, ORGLA06G0296100, ORGLA06G0296300, ORGLA06G0296600, ORGLA06G0296800, ORGLA06G0297000, ORGLA06G0297100, ORGLA06G0297300, ORGLA06G0297400, ORGLA06G0297600, ORGLA06G0297800, ORGLA06G0298000, ORGLA06G0298400, ORGLA06G0298600,
ORGLA06G0299000, ORGLA06G0300800, ORGLA06G0301000, ORGLA06G0301600, ORGLA06G0301700, ORGLA06G0302100, ORGLA07G0000100, ORGLA07G0000200, ORGLA07G0000300, ORGLA07G0000700, ORGLA07G0000900, ORGLA07G0001100, ORGLA07G0001200, ORGLA07G0001300, ORGLA07G0001500, ORGLA07G0001600, ORGLA07G0001800, ORGLA07G0002000, ORGLA07G0002100, ORGLA07G0002200, ORGLA07G0002300, ORGLA07G0002400, ORGLA07G0002600, ORGLA07G0003000, ORGLA07G0003100,
ORGLA07G0003200, ORGLA07G0003300, ORGLA07G0003400, ORGLA07G0003500, ORGLA07G0003600, ORGLA07G0004100, ORGLA07G0004300, ORGLA07G0004600, ORGLA07G0004800, ORGLA07G0004900, ORGLA07G0005100, ORGLA07G0005400, ORGLA07G0005600, ORGLA07G0005700, ORGLA07G0005800, ORGLA07G0006000, ORGLA07G0006200, ORGLA07G0006400, ORGLA07G0006600, ORGLA07G0006700, ORGLA07G0006900, ORGLA07G0007300, ORGLA07G0007400, ORGLA07G0007500, ORGLA07G0007600
